7,8-dihydroneopterin triphosphate biosynthesis in Marinithermofilum abyssi

Class: Cofactor biosynthesis. Proteins placed by automatic annotation (unreviewed entries).

Sub-pathway: 7,8-dihydroneopterin triphosphate from GTP
Step 1 of 1: GTP cyclohydrolase I (EC 3.5.4.16). Genes: folE (GCM10011571_10770, A0A8J2VCM6)
  GTP + H2O = 7,8-dihydroneopterin 3'-triphosphate + formate + H(+) [RHEA:17473]
